Pathway: IgSF CAM signaling - Oncorhynchus masou masou (cherry salmon) (part 1 of 2)
KEGG pathway omm04517
Organism: Oncorhynchus masou masou (cherry salmon) (Eukaryotes > Animals > Fishes > other Teleostei)
Genes are placed on KEGG's reference pathway by orthology. The organism may not use every step.

Interactions and regulation (reference wiring, genes placed by orthology)
  135509003 [NRCAM] group (135509003 [NRCAM], 135524085 [NRCAM], 135529938 [NRCAM], 135537257 [NRCAM]) binds 135509003 [NRCAM] group.
  135509003 [NRCAM] group activates 135504387 [PLXNA]/135527818 [PLXNA], 135506137 [EZR] and kcnq3/135504493 [KCNQ2].
  135506137 [EZR] binds 135530962 [ACTB_G1]/135532792 [ACTB_G1]/135538760 [ACTB_G1].
  135509713 [F11R]/135550174 [F11R] binds 135509713 [F11R]/135550174 [F11R].
  135509713 [F11R]/135550174 [F11R] activates 135557576 [AF6], 135548828 [RAPGEF6]/135526508 [RAPGEF2] and the complex of pard3ab/135514833 [PARD3] + pard6a group (pard6a, 135509386 [PARD6], 135521056 [PARD6], 135527779 [PARD6]) + 135509460 [PRKCI]/135559012 [PRKCI].
  135548828 [RAPGEF6]/135526508 [RAPGEF2] activates 135515552 [RAP1B].
  135557576 [AF6] activates 135515552 [RAP1B].
  nfasca/135504255 [NFASC]/135541646 [NFASC] binds 135509003 [NRCAM] group.
  135509005 [CNTN1] group (135509005 [CNTN1], 135524087 [CNTN1], 135529940 [CNTN1], 135537254 [CNTN1], 135539741 [CNTN2], 135541648 [CNTN2]) binds 135509003 [NRCAM] group.
  gldn/135532364 [GLDN] binds 135509003 [NRCAM] group.
  ntn2 group (ntn2, ntn5, 135523945 [NTN1], 135523946 [NTN1], 135537401 [NTN1], 135554329 [NTN1], 135555439 [NTN1]) binds 135528809 [DCC].
  135528809 [DCC] activates ptk2aa/135551751 [PTK2], 135530137 [NCK1], 135546367 [PAK1]/135552832 [PAK1] and plcg1/plcg2/135513120 [PLCG1].
  ptk2aa/135551751 [PTK2] activates 135506048 [FYN] group (135506048 [FYN], 135557511 [FYN], 135504098 [SRC], 135528398 [SRC], 135539549 [SRC], 135541363 [SRC]).
  135506048 [FYN] group activates rhoab group (rhoab, 135504011 [RHOA], 135504355 [RHOA], 135528079 [RHOA], 135528124 [RHOA], 135539687 [RHOA], 135541547 [RHOA], 135542263 [RHOA]).
  plcg1/plcg2/135513120 [PLCG1] activates D-myo-Inositol 1,4,5-trisphosphate.
  135546367 [PAK1]/135552832 [PAK1] activates 135521933 [CDC42] group (135521933 [CDC42], 135528245 [CDC42], 135540053 [CDC42], 135549997 [CDC42], 135552255 [CDC42]) and 135554616 [RAC1].
  135530137 [NCK1] activates 135521933 [CDC42] group and 135554616 [RAC1].
  ntn2 group binds the complex of unc5ca group (unc5ca, unc5cb, unc5a, 135513878 [UNC5], 135518053 [UNC5], 135524871 [UNC5], 135544023 [UNC5], 135544663 [UNC5], 135545392 [UNC5], 135559426 [UNC5]) + 135528809 [DCC].
  The complex of unc5ca group + 135528809 [DCC] activates ptpn11a group (ptpn11a, 135504499 [PTPN11], 135517722 [PTPN11], 135527406 [PTPN11]).
  135504098 [SRC] group (135504098 [SRC], 135528398 [SRC], 135539549 [SRC], 135541363 [SRC]) activates the complex of unc5ca group + 135528809 [DCC] by phosphorylation.
  ptk2aa/135551751 [PTK2] activates the complex of unc5ca group + 135528809 [DCC] by phosphorylation.
  itga5 group (itga5, 135504151 [ITGA5], 135539603 [ITGA5], 135541418 [ITGA5], 135504838 [ITGB3], 135554012 [ITGB3], 135555744 [ITGB3]) binds 135509713 [F11R]/135550174 [F11R].
  135520334 [ITGAL] group (135520334 [ITGAL], 135523086 [ITGAL], 135528690 [ITGAL], 135535696 [ITGAL], 135538746 [ITGAL], 135519758 [ITGB2], 135547110 [ITGB2]) binds 135509713 [F11R]/135550174 [F11R].
  jam2a group (jam2a, jam3b, 135521111 [JAM2], 135543617 [JAM2], 135546945 [JAM2], 135545292 [JAM3], 135548722 [JAM3], 135552968 [JAM3]) binds 135521111 [JAM2] group (jam2a, 135521111 [JAM2], 135543617 [JAM2], 135546945 [JAM2]).
  135521111 [JAM2] group activates the complex of pard3ab/135514833 [PARD3] + pard6a group + 135509460 [PRKCI]/135559012 [PRKCI].
  135519262 [ITGA4] group (135519262 [ITGA4], 135542431 [ITGA4], 135547551 [ITGA4], 135514852 [ITGB1], 135517549 [ITGB1], 135522641 [ITGB1], 135522642 [ITGB1], 135558639 [ITGB1]) binds 135521111 [JAM2] group.
  jam2a group binds jam3b group (jam3b, 135545292 [JAM3], 135548722 [JAM3], 135552968 [JAM3]).
  jam3b group activates the complex of pard3ab/135514833 [PARD3] + pard6a group + 135509460 [PRKCI]/135559012 [PRKCI].
  vsig8a group (vsig8a, 135514143 [CXADR], 135541149 [CXADR], 135548579 [CXADR], 135550684 [CXADR]) binds jam3b group.
  135538797 [ITGAM]/135519758 [ITGB2]/135547110 [ITGB2] binds jam3b group.
  l1cama/135503818 [L1CAM]/135559290 [L1CAM] binds l1cama/135503818 [L1CAM]/135559290 [L1CAM].
  l1cama/135503818 [L1CAM]/135559290 [L1CAM] activates kdr, fgfr1a group (fgfr1a, fgfr1b, 135518115 [FGFR1], 135541255 [FGFR1]), 135504387 [PLXNA]/135527818 [PLXNA] and 135506137 [EZR].
  135509005 [CNTN1] group binds l1cama/135503818 [L1CAM]/135559290 [L1CAM].
  gldn/135532364 [GLDN] binds nfasca/135504255 [NFASC]/135541646 [NFASC].
  nfasca/135504255 [NFASC]/135541646 [NFASC] activates 135506137 [EZR].
  135512160 [SLIT1] group (135512160 [SLIT1], 135523480 [SLIT1], 135528314 [SLIT1], 135506437 [SLIT2], 135507226 [SLIT2]) binds robo2 group (robo2, 135546640 [ROBO1], 135548371 [ROBO1], 135550475 [ROBO1], 135553133 [ROBO1], 135539386 [ROBO2], 135546641 [ROBO2], 135547835 [ROBO2], 135550474 [ROBO2]).
  robo2 group activates abl1/135544468 [ABL1].
  robo2 group inhibits akt3a group (akt3a, akt2, 135505894 [AKT], 135508265 [AKT], 135522408 [AKT], 135525926 [AKT], 135539368 [AKT], 135544085 [AKT], 135546631 [AKT], 135550226 [AKT], 135557668 [AKT]).
  abl1/135544468 [ABL1] inhibits ctnnb1 by phosphorylation.
  ctnnb1 binds cdh2 group (cdh2, 135513041 [CDH2], 135556239 [CDH2], 135558784 [CDH2]).
  akt3a group inhibits 135519105 [GSK3B] group (135519105 [GSK3B], 135542489 [GSK3B], 135543586 [GSK3B], 135547419 [GSK3B]) by phosphorylation.
  135519105 [GSK3B] group inhibits ctnnb1 by phosphorylation.
  135548727 [ROBO3]/135550811 [ROBO3] activates robo2 group.
  135519758 [ITGB2]/135547110 [ITGB2] binds jam3b group.
  itga5 group binds jam3b group.
  135548548 [JAM4]/135552995 [JAM4] binds 135548548 [JAM4]/135552995 [JAM4].
  jam3b group binds vsig8a group.
  vsig8a group activates 135510602 [MPDZ] and 135548828 [RAPGEF6].
  135548828 [RAPGEF6] activates 135515552 [RAP1B].
  vsig8a group binds vsig8a group.
  135509003 [NRCAM] group binds nfasca/135504255 [NFASC]/135541646 [NFASC].
  135524087 [CNTN1] group (135509005 [CNTN1], 135524087 [CNTN1], 135529940 [CNTN1], 135537254 [CNTN1]) binds nfasca/135504255 [NFASC]/135541646 [NFASC].
  135506437 [SLIT2]/135507226 [SLIT2] binds 135539386 [ROBO2] group (robo2, 135539386 [ROBO2], 135546641 [ROBO2], 135547835 [ROBO2], 135550474 [ROBO2]).
  135539386 [ROBO2] group inhibits 135530137 [NCK1].
  135530137 [NCK1] activates the complex of 135509566 [WASL] group (135509566 [WASL], 135514817 [WASL], si:dkey-197j19.6, 135556614 [WASL]) + pak2b group (pak2b, 135546255 [PAK4], 135552742 [PAK4], 135506196 [PAK6], 135507396 [PAK6], 135546367 [PAK1], 135552832 [PAK1], 135543387 [PAK2], 135556441 [PAK2], 135544251 [PAK3], 135550378 [PAK3], 135505711 [PAK5], 135557800 [PAK5]).
  The complex of 135509566 [WASL] group + pak2b group activates 135530962 [ACTB_G1]/135532792 [ACTB_G1]/135538760 [ACTB_G1].
  nphs1 activates 135530137 [NCK1].
  esamb group (esamb, 135545066 [ESAM], 135548725 [ESAM], 135550810 [ESAM]) binds esamb group.
  clmpa/135548856 [ASAM] binds clmpa/135548856 [ASAM].
  135524087 [CNTN1] group binds 135524087 [CNTN1] group.
  135524087 [CNTN1] group activates 135506048 [FYN]/135557511 [FYN].
  nfasca/135504255 [NFASC]/135541646 [NFASC] binds 135524087 [CNTN1] group.
  l1cama/135503818 [L1CAM]/135559290 [L1CAM] binds 135524087 [CNTN1] group.
  135509003 [NRCAM] group binds 135524087 [CNTN1] group.
  ptprz1a group (ptprz1a, 135514801 [PTPRZ], 135515985 [PTPRZ], 135556896 [PTPRZ]) binds 135524087 [CNTN1] group.
  135539741 [CNTN2]/135541648 [CNTN2] binds 135539741 [CNTN2]/135541648 [CNTN2].
  135539741 [CNTN2]/135541648 [CNTN2] activates 135535095 [KCNA1] group (135535095 [KCNA1], 135505850 [KCNA4], 135508635 [KCNA6], 135535088 [KCNA6]) and 135513904 [LYN]/135558714 [LYN].
  135506437 [SLIT2]/135507226 [SLIT2] binds the complex of 135546640 [ROBO1] group (135546640 [ROBO1], 135548371 [ROBO1], 135550475 [ROBO1], 135553133 [ROBO1]) + 135548728 [ROBO4]/135550813 [ROBO4].
  The complex of 135546640 [ROBO1] group + 135548728 [ROBO4]/135550813 [ROBO4] activates unc5ca group, 135521933 [CDC42] group, pxnb and 135552686 [GIT1].
  unc5ca group inhibits kdr.
  135521933 [CDC42] group activates 135521836 [BAIAP2]/135553865 [BAIAP2].
  135521836 [BAIAP2]/135553865 [BAIAP2] indirectly activates 135530962 [ACTB_G1]/135532792 [ACTB_G1]/135538760 [ACTB_G1].
  135526196 [SLIT3]/135545699 [SLIT3] binds the complex of 135546640 [ROBO1] group + 135548728 [ROBO4]/135550813 [ROBO4].
  ptprfa group (ptprfa, 135506583 [PTPRD], 135510606 [PTPRD], 135516331 [PTPRD], 135509245 [PTPRF], 135556249 [PTPRF], 135510748 [PTPRS], 135512544 [PTPRS], 135524748 [PTPRS], 135558942 [PTPRS]) binds ptprfa group.
  ptprfa group activates 135518984 [CASK]/135547311 [CASK] and 135520360 [TRIO] group (135520360 [TRIO], 135522130 [TRIO], 135549744 [TRIO], 135551992 [TRIO]).
  135520360 [TRIO] group activates rhoab group and 135554616 [RAC1].
  lrfn5a group (lrfn5a, 135505707 [LRFN5], 135508016 [LRFN5], 135557226 [LRFN5]) binds ptprfa group.
  lrrc4bb/135555347 [LRRC4B] binds ptprfa group.
  135509238 [LRRC4C]/135524272 [LRRC4C]/135555272 [LRRC4C] binds ptprfa/135509245 [PTPRF]/135556249 [PTPRF].
  ncam1b group (ncam1b, 135520454 [NCAM], 135522038 [NCAM], 135542441 [NCAM], 135543099 [NCAM], 135546480 [NCAM], 135548714 [NCAM], 135550801 [NCAM]) binds 135539741 [CNTN2]/135541648 [CNTN2].
  l1cama/135503818 [L1CAM]/135559290 [L1CAM] binds 135539741 [CNTN2]/135541648 [CNTN2].
  135509003 [NRCAM] group binds 135539741 [CNTN2]/135541648 [CNTN2].
  appa group (appa, 135519071 [APP], 135543619 [APP], 135547382 [APP]) binds 135539741 [CNTN2]/135541648 [CNTN2].
  ptprz1a group binds 135539741 [CNTN2]/135541648 [CNTN2].
  cntnap2a/135558747 [CNTNAP2] activates 135539741 [CNTN2]/135541648 [CNTN2].
  nphs1 binds nphs1 and 135509469 [KIRREL] group (135509469 [KIRREL], 135510566 [KIRREL], 135516290 [KIRREL], 135520471 [KIRREL], 135522024 [KIRREL], 135546542 [KIRREL], 135548857 [KIRREL], 135550924 [KIRREL], 135553420 [KIRREL], 135558221 [KIRREL]).
  135509469 [KIRREL] group activates cd2ap/135557652 [CD2AP], 135530137 [NCK1], the complex of pard3ab/135514833 [PARD3] + pard6a group + 135509460 [PRKCI]/135559012 [PRKCI] and 135518984 [CASK]/135547311 [CASK].
  135530137 [NCK1] indirectly activates 135509566 [WASL] group.
  135509566 [WASL] group indirectly activates 135515753 [ARPC5] group (135515753 [ARPC5], 135518288 [ARPC5], 135544738 [ARPC5], 135558562 [ARPC5], 135535357 [ARPC1A_B], 135535360 [ARPC1A_B], 135536094 [ARPC1A_B], 135543500 [ACTR3], 135542785 [ARPC2]).
  135515753 [ARPC5] group activates 135530962 [ACTB_G1]/135532792 [ACTB_G1]/135538760 [ACTB_G1].
  cd2ap/135557652 [CD2AP] indirectly activates nphs2.
  nphs2 activates 135553495 [TRPC6] and 135530962 [ACTB_G1]/135532792 [ACTB_G1]/135538760 [ACTB_G1].
  nphs1 activates cd2ap/135557652 [CD2AP] and the complex of pard3ab/135514833 [PARD3] + pard6a group + 135509460 [PRKCI]/135559012 [PRKCI].
  135509469 [KIRREL] group binds nphs1 and 135509469 [KIRREL] group.
  135515014 [AIP1] activates 135530962 [ACTB_G1]/135532792 [ACTB_G1]/135538760 [ACTB_G1].
  ntrk3a group (ntrk3a, 135524526 [NTRK3], 135552290 [NTRK3], 135554572 [NTRK3]) binds 135510748 [PTPRS] group (135510748 [PTPRS], 135512544 [PTPRS], 135524748 [PTPRS], 135558942 [PTPRS]).
  135510748 [PTPRS] group activates ctnnb1 by dephosphorylation.
  ctnnb1 binds 135504470 [CDH1].
  slitrk2 group (slitrk2, 135521102 [SLITRK5], 135543050 [SLITRK5], 135543488 [SLITRK6], 135526166 [SLITRK2]) binds 135510748 [PTPRS] group.
  135514648 [IL1RAP] binds 135506583 [PTPRD]/135510606 [PTPRD]/135516331 [PTPRD].
  135506583 [PTPRD]/135510606 [PTPRD]/135516331 [PTPRD] activates 135504716 [MTSS1]/135531988 [MTSS1].
  135543553 [NLGN]/135545511 [NLGN] binds 135506583 [PTPRD]/135510606 [PTPRD]/135516331 [PTPRD].
  135509670 [MPZ]/135559031 [MPZ] binds 135509670 [MPZ]/135559031 [MPZ].
  135504011 [RHOA] group (rhoab, 135504011 [RHOA], 135504355 [RHOA], 135528079 [RHOA], 135528124 [RHOA], 135539687 [RHOA], 135541547 [RHOA], 135542263 [RHOA], 135554616 [RAC1]) indirectly activates ptk2aa/135551751 [PTK2], bcar1/135509394 [BCAR1], pxnb and 135504816 [MYLK] group (135504816 [MYLK], 135504887 [MYLK], 135511492 [MYLK], 135519660 [MYLK], 135527445 [MYLK], 135547153 [MYLK], 135547470 [MYLK], 135554047 [MYLK], 135555710 [MYLK], 135556228 [MYLK], 135558806 [MYLK]).
  135504011 [RHOA] group activates 135526684 [MSN]/135506137 [EZR].
  135526684 [MSN]/135506137 [EZR] binds 135530962 [ACTB_G1]/135532792 [ACTB_G1]/135538760 [ACTB_G1].
  135522487 [PRKCA] group (135522487 [PRKCA], 135539360 [PRKCA], 135554645 [PRKCA], 135529014 [PRKCB], 135537430 [PRKCB], 135520640 [PRKCG], 135521867 [PRKCG]) indirectly activates mapk13 group (mapk13, mapk12b, mapk12a, mapk14a, 135503955 [P38], 135509177 [P38], 135514932 [P38], 135515866 [P38], 135528548 [P38], 135536209 [P38], 135536565 [P38], 135540373 [P38], 135542316 [P38]), mapk10 group (mapk10, 135505085 [JNK], 135510803 [JNK], 135512508 [JNK], 135517580 [JNK], 135523884 [JNK], 135526217 [JNK], 135544088 [JNK]) and 135507112 [ERK]/135555983 [ERK]/135556099 [ERK].
  slitrk2/135526166 [SLITRK2] binds 135506583 [PTPRD]/135510606 [PTPRD]/135516331 [PTPRD].
  nectin3a group (nectin3a, 135546434 [NECTIN3], 135548450 [NECTIN3], 135550555 [NECTIN3], 135532584 [NECTIN1], 135549437 [NECTIN1], 135553265 [NECTIN1], 135510568 [NECTIN4], 135511772 [NECTIN4], 135559011 [NECTIN4]) binds 135532584 [NECTIN1]/135549437 [NECTIN1]/135553265 [NECTIN1].
  135532584 [NECTIN1]/135549437 [NECTIN1]/135553265 [NECTIN1] activates 135557576 [AF6].
  135557576 [AF6] activates 135512476 [SORBS1], 135512521 [VCL] and 135521933 [CDC42] group.
  135521933 [CDC42] group indirectly activates iqgap1.
  135515552 [RAP1B] indirectly activates iqgap1.
  135512476 [SORBS1] activates 135530962 [ACTB_G1]/135532792 [ACTB_G1]/135538760 [ACTB_G1].
  135512521 [VCL] activates 135530962 [ACTB_G1]/135532792 [ACTB_G1]/135538760 [ACTB_G1].
  pvrl2l group (nectin3a, pvrl2l, 135546434 [NECTIN3], 135548450 [NECTIN3], 135550555 [NECTIN3], 135520362 [NECTIN2], 135522126 [NECTIN2], 135549984 [NECTIN2]) binds 135520362 [NECTIN2] group (pvrl2l, 135520362 [NECTIN2], 135522126 [NECTIN2], 135549984 [NECTIN2]).
  135520362 [NECTIN2] group activates 135557576 [AF6].
  135543879 [TIGIT] binds 135520362 [NECTIN2] group.
  GD1b/D-Galactosyl-N-acetyl-D-galactosaminyl-(N-acetylneuraminyl)-D-galactosyl-D-glucosylceramide/N-Acetylneuraminyl-D-galactosyl-N-acetyl-D-galactosaminyl-(N-acetylneuraminyl)-D-galactosyl-D-glucosylceramide binds 135520152 [MAG] group (135520152 [MAG], 135520487 [MAG], 135520488 [MAG], 135522001 [MAG], 135522347 [MAG]).
  135520152 [MAG] group activates 135504188 [TUBA] group (135504188 [TUBA], 135528421 [TUBA], 135528423 [TUBA], 135544582 [TUBA], 135547723 [TUBA], 135547724 [TUBA], 135552235 [TUBB], 135558788 [TUBB]) and 135546452 [DYNLL].
  cd226/135518502 [CD226] binds 135520362 [NECTIN2] group.
  135546434 [NECTIN3] group (nectin3a, pvrl2l, 135546434 [NECTIN3], 135548450 [NECTIN3], 135550555 [NECTIN3], 135532584 [NECTIN1], 135549437 [NECTIN1], 135553265 [NECTIN1], 135520362 [NECTIN2], 135522126 [NECTIN2], 135549984 [NECTIN2], 135510568 [NECTIN4], 135511772 [NECTIN4], 135559011 [NECTIN4]) binds 135548450 [NECTIN3] group (nectin3a, 135546434 [NECTIN3], 135548450 [NECTIN3], 135550555 [NECTIN3]).
  135548450 [NECTIN3] group activates 135557576 [AF6].
  135543879 [TIGIT] binds 135548450 [NECTIN3] group.
  135532584 [NECTIN1] group (135532584 [NECTIN1], 135549437 [NECTIN1], 135553265 [NECTIN1], 135510568 [NECTIN4], 135511772 [NECTIN4], 135559011 [NECTIN4]) binds 135510568 [NECTIN4]/135511772 [NECTIN4]/135559011 [NECTIN4].
  135510568 [NECTIN4]/135511772 [NECTIN4]/135559011 [NECTIN4] activates 135557576 [AF6].
  cadm1b group (cadm1b, cadm2b, 135520510 [CADM4], 135521991 [CADM4], 135546484 [CADM1], 135548715 [CADM1], 135550802 [CADM1], 135543703 [CADM2], 135549443 [CADM2], 135509537 [CADM3], 135533514 [CADM3], 135559027 [CADM3], 135532584 [NECTIN1], 135549437 [NECTIN1], 135553265 [NECTIN1]) binds 135509537 [CADM3]/135533514 [CADM3]/135559027 [CADM3].
  135509537 [CADM3]/135533514 [CADM3]/135559027 [CADM3] activates 135518984 [CASK]/135547311 [CASK] and 135551865 [MPP6].
  135551865 [MPP6] indirectly activates 135530962 [ACTB_G1]/135532792 [ACTB_G1]/135538760 [ACTB_G1].
  135518984 [CASK]/135547311 [CASK] indirectly activates 135530962 [ACTB_G1]/135532792 [ACTB_G1]/135538760 [ACTB_G1].
  cadm2b group (cadm1b, cadm2b, nectin3a, 135546484 [CADM1], 135548715 [CADM1], 135550802 [CADM1], 135543703 [CADM2], 135549443 [CADM2], 135546434 [NECTIN3], 135548450 [NECTIN3], 135550555 [NECTIN3], 135509537 [CADM3], 135533514 [CADM3], 135559027 [CADM3]) binds 135546484 [CADM1] group (cadm1b, 135546484 [CADM1], 135548715 [CADM1], 135550802 [CADM1]).
  135546484 [CADM1] group activates 135518984 [CASK]/135547311 [CASK] and 135551865 [MPP6].
  135506718 [CD84] group (135506718 [CD84], 135506721 [CD84], 135506722 [CD84], 135510449 [CD84], 135516194 [CD84]) binds 135506718 [CD84] group.
  135506718 [CD84] group activates 135511108 [SH2D1A], 135520577 [PTPN6] group (ptpn11a, 135520577 [PTPN6], 135521903 [PTPN6], 135504499 [PTPN11], 135517722 [PTPN11], 135527406 [PTPN11]), 135513306 [SHIP1]/135524815 [SHIP1] and 135508911 [CSK] group (135508911 [CSK], 135524043 [CSK], 135550740 [CSK], 135557563 [CSK]).
  135511108 [SH2D1A] activates 135557511 [FYN] group (135506048 [FYN], 135557511 [FYN], 135508312 [LCK], 135525974 [LCK]).
  135557511 [FYN] group activates 135514890 [PRKCQ]/135515905 [PRKCQ] and 135513306 [SHIP1]/135524815 [SHIP1] by phosphorylation.
  135513306 [SHIP1]/135524815 [SHIP1] indirectly activates dok2.
  135539212 [SLAMF7] binds 135539212 [SLAMF7].
  135539212 [SLAMF7] activates 135511108 [SH2D1A], 135520577 [PTPN6] group, 135513306 [SHIP1]/135524815 [SHIP1] and 135508911 [CSK] group.
  135506048 [FYN]/135557511 [FYN] activates plcg1/plcg2/135513120 [PLCG1] by phosphorylation.
  plcg1/plcg2/135513120 [PLCG1] indirectly activates Calcium cation.
  plcg1/plcg2/135513120 [PLCG1] indirectly activates 135507112 [ERK]/135555983 [ERK]/135556099 [ERK].
  135548925 [CRTAM]/135550822 [CRTAM] binds 135546484 [CADM1] group.
  135520362 [NECTIN2] group binds cd226/135518502 [CD226].
  cd226/135518502 [CD226] activates the complex of 135520334 [ITGAL] group + 135506048 [FYN]/135557511 [FYN] and 135523903 [GRB2].
  135523903 [GRB2] activates lcp2b/lcp2a/135548773 [LCP2].
  135523903 [GRB2] indirectly activates pik3r1 group (pik3r1, pik3cd, pik3ca, 135511699 [PIK3R1_2_3], 135511959 [PIK3R1_2_3], 135513189 [PIK3R1_2_3], 135516146 [PIK3R1_2_3], 135524650 [PIK3R1_2_3], 135544655 [PIK3R1_2_3], 135546237 [PIK3R1_2_3], 135556158 [PIK3R1_2_3], 135558527 [PIK3R1_2_3], 135558893 [PIK3R1_2_3], zgc:158659, 135517190 [PIK3CA_B_D], 135546622 [PIK3CA_B_D], 135553111 [PIK3CA_B_D], 135558441 [PIK3CA_B_D]).
  pik3r1 group indirectly activates akt3a group.
  akt3a group inhibits 135509709 [FOXO1] by phosphorylation.
  lcp2b/lcp2a/135548773 [LCP2] indirectly activates 135517127 [VAV]/135517920 [VAV].
  135517127 [VAV]/135517920 [VAV] indirectly activates plcg1/plcg2/135513120 [PLCG1].
  135553143 [CD80] binds 135542469 [CD28]/135542470 [CD28]/135543606 [CD28].
  135542469 [CD28]/135542470 [CD28]/135543606 [CD28] activates pik3r1 group and 135523903 [GRB2].
  pik3r1 group indirectly activates pdpk1b/135523981 [PDPK1]/135555655 [PDPK1].
  pdpk1b/135523981 [PDPK1]/135555655 [PDPK1] indirectly activates akt3a group.
  pvrl2l group binds 135543879 [TIGIT].
  135543879 [TIGIT] activates 135523903 [GRB2].
  135523903 [GRB2] activates 135513306 [SHIP1]/135524815 [SHIP1].
  135513306 [SHIP1]/135524815 [SHIP1] indirectly inhibits map2k1 group (map2k1, map2k2b, 135512782 [MAP2K2], 135556525 [MAP2K2]), pik3r1 group and traf6.

Genes
  135504816: myosin light chain kinase, smooth muscle-like [K00907; EC 2.7.11.18]
  135504887: myosin light chain kinase 3-like [K00907; EC 2.7.11.18]
  135511492: myosin light chain kinase 3-like [K00907; EC 2.7.11.18]
  135519660: myosin light chain kinase, smooth muscle-like isoform X1 [K00907; EC 2.7.11.18]
  135527445: myosin light chain kinase 2, skeletal/cardiac muscle-like [K00907; EC 2.7.11.18]
  135547153: myosin light chain kinase, smooth muscle-like isoform X1 [K00907; EC 2.7.11.18]
  135547470: myosin light chain kinase 3-like isoform X1 [K00907; EC 2.7.11.18]
  135554047: myosin light chain kinase, smooth muscle-like [K00907; EC 2.7.11.18]
  135555710: myosin light chain kinase, smooth muscle-like isoform X1 [K00907; EC 2.7.11.18]
  135556228: myosin light chain kinase 2, skeletal/cardiac muscle-like [K00907; EC 2.7.11.18]
  135558806: myosin light chain kinase 2, skeletal/cardiac muscle-like [K00907; EC 2.7.11.18]
  pik3cd (135504359): phosphatidylinositol 4,5-bisphosphate 3-kinase catalytic subunit delta isoform isoform X1 [K00922; EC 2.7.1.153]
  pik3ca (135512926): phosphatidylinositol 4,5-bisphosphate 3-kinase catalytic subunit alpha isoform [K00922; EC 2.7.1.153]
  zgc:158659 (135516529): phosphatidylinositol 4,5-bisphosphate 3-kinase catalytic subunit alpha isoform [K00922; EC 2.7.1.153]
  135517190: phosphatidylinositol 4,5-bisphosphate 3-kinase catalytic subunit alpha isoform-like [K00922; EC 2.7.1.153]
  135546622: phosphatidylinositol 4,5-bisphosphate 3-kinase catalytic subunit beta isoform-like [K00922; EC 2.7.1.153]
  135553111: phosphatidylinositol 4,5-bisphosphate 3-kinase catalytic subunit beta isoform-like [K00922; EC 2.7.1.153]
  135558441: phosphatidylinositol 4,5-bisphosphate 3-kinase catalytic subunit alpha isoform-like [K00922; EC 2.7.1.153]
  135513120: 1-phosphatidylinositol 4,5-bisphosphate phosphodiesterase gamma-1-like [K01116; EC 3.1.4.11]
  plcg1 (135527876): (RefSeq) 1-phosphatidylinositol 4,5-bisphosphate phosphodiesterase gamma-1 isoform X1 [K01116; EC 3.1.4.11]
  ctnnb1 (135520850): catenin beta 1 [K02105]
  135511699: phosphoinositide-3-kinase regulatory subunit alpha/beta/delta [K02649]
  135511959: phosphoinositide-3-kinase regulatory subunit alpha/beta/delta [K02649]
  135513189: phosphoinositide-3-kinase regulatory subunit alpha/beta/delta [K02649]
  135516146: phosphoinositide-3-kinase regulatory subunit alpha/beta/delta [K02649]
  pik3r1 (135518066): phosphatidylinositol 3-kinase regulatory subunit alpha isoform X1 [K02649]
  135524650: phosphoinositide-3-kinase regulatory subunit alpha/beta/delta [K02649]
  135544655: phosphoinositide-3-kinase regulatory subunit alpha/beta/delta [K02649]
  135546237: phosphoinositide-3-kinase regulatory subunit alpha/beta/delta [K02649]
  135556158: phosphoinositide-3-kinase regulatory subunit alpha/beta/delta [K02649]
  135558527: phosphoinositide-3-kinase regulatory subunit alpha/beta/delta [K02649]
  135558893: phosphoinositide-3-kinase regulatory subunit alpha/beta/delta [K02649]
  135522487: protein kinase C alpha type-like [K02677; EC 2.7.11.13]
  135539360: protein kinase C alpha type [K02677; EC 2.7.11.13]
  135554645: protein kinase C alpha type-like [K02677; EC 2.7.11.13]
  135519105: glycogen synthase kinase-3 beta isoform X1 [K03083; EC 2.7.11.26]
  135542489: glycogen synthase kinase-3 beta-like isoform X1 [K03083; EC 2.7.11.26]
  135543586: glycogen synthase kinase-3 beta-like isoform X1 [K03083; EC 2.7.11.26]
  135547419: glycogen synthase kinase-3 beta-like isoform X1 [K03083; EC 2.7.11.26]
  135513306: phosphatidylinositol 3,4,5-trisphosphate 5-phosphatase 1-like isoform X1 [K03084; EC 3.1.3.86]
  135524815: phosphatidylinositol 3,4,5-trisphosphate 5-phosphatase 1-like isoform X1 [K03084; EC 3.1.3.86]
  traf6 (135555291): TNF receptor-associated factor 6 [K03175; EC 2.3.2.27]
  135510219: fibrinogen alpha chain-like [K03903]
  135516499: fibrinogen alpha chain-like [K03903]
  135510218: fibrinogen beta chain-like isoform X1 [K03904]
  135516501: fibrinogen beta chain-like [K03904]
  135506798: fibrinogen gamma chain-like [K03905]
  135507768: fibrinogen gamma chain-like isoform X1 [K03905]
  135514833: LOW QUALITY PROTEIN: partitioning defective 3 homolog [K04237]
  pard3ab (135558642): par-3 family cell polarity regulator alpha, b isoform X1 [K04237]
  fgfr1a (135514133): (RefSeq) fibroblast growth factor receptor 1-A isoform X1 [K04362; EC 2.7.10.1]
  135518115: fibroblast growth factor receptor 1-A-like isoform X1 [K04362; EC 2.7.10.1]
  135541255: fibroblast growth factor receptor 1-A-like isoform X1 [K04362; EC 2.7.10.1]
  fgfr1b (135544613): (RefSeq) fibroblast growth factor receptor 1b [K04362; EC 2.7.10.1]
  135523903: growth factor receptor-bound protein 2-like [K04364]
  map2k1 (135556775): (RefSeq) dual specificity mitogen-activated protein kinase kinase 1 [K04368; EC 2.7.12.2]
  map2k2b (135510605): (RefSeq) dual specificity mitogen-activated protein kinase kinase 2b [K04369; EC 2.7.12.2]
  135512782: dual specificity mitogen-activated protein kinase kinase 2 [K04369; EC 2.7.12.2]
  135556525: dual specificity mitogen-activated protein kinase kinase 2-like [K04369; EC 2.7.12.2]
  135507112: mitogen-activated protein kinase 1 [K04371; EC 2.7.11.24]
  135555983: mitogen-activated protein kinase 1-like [K04371; EC 2.7.11.24]
  135556099: mitogen-activated protein kinase 1-like [K04371; EC 2.7.11.24]
  135554616: ras-related C3 botulinum toxin substrate 1-like isoform X1 [K04392]
  135521933: cell division control protein 42 homolog [K04393]
  135528245: cell division control protein 42 homolog isoform X1 [K04393]
  135540053: cell division control protein 42 homolog isoform X1 [K04393]
  135549997: cell division control protein 42 homolog [K04393]
  135552255: cell division control protein 42 homolog [K04393]
  135546367: serine/threonine-protein kinase PAK 1-like isoform X1 [K04409; EC 2.7.11.1]
  135552832: serine/threonine-protein kinase PAK 1-like [K04409; EC 2.7.11.1]
  pak2b (135512860): (RefSeq) serine/threonine-protein kinase PAK 2b isoform X1 [K04410; EC 2.7.11.1]
  135543387: serine/threonine-protein kinase PAK 2-like isoform X1 [K04410; EC 2.7.11.1]
  135556441: serine/threonine-protein kinase PAK 2-like [K04410; EC 2.7.11.1]
  135505085: mitogen-activated protein kinase 8 isoform X1 [K04440; EC 2.7.11.24]
  135510803: mitogen-activated protein kinase 8-like isoform X1 [K04440; EC 2.7.11.24]
  135512508: mitogen-activated protein kinase 8-like isoform X1 [K04440; EC 2.7.11.24]
  135517580: mitogen-activated protein kinase 10 isoform X1 [K04440; EC 2.7.11.24]
  135523884: mitogen-activated protein kinase 8-like isoform X1 [K04440; EC 2.7.11.24]
  135526217: mitogen-activated protein kinase 9-like isoform X1 [K04440; EC 2.7.11.24]
  135544088: mitogen-activated protein kinase 9-like [K04440; EC 2.7.11.24]
  mapk10 (135548084): mitogen-activated protein kinase 10 isoform X1 [K04440; EC 2.7.11.24]
  135503955: mitogen-activated protein kinase 14A-like [K04441; EC 2.7.11.24]
